Organism: Mycobacterium angelicum. Proteins placed by automatic annotation (unreviewed entries).

Sub-pathway: 2-hydroxy-3-oxobutyl phosphate from D-ribulose 5-phosphate
Step 1 of 1: 3,4-dihydroxy-2-butanone-4-phosphate synthase (EC 4.1.99.12); GTP cyclohydrolase II (EC 3.5.4.25). Genes: ribBA (BST12_17270, A0A1W9ZNG6), ribBA (BST12_15395, A0A1W9ZR42)
  D-ribulose 5-phosphate = (2S)-2-hydroxy-3-oxobutyl phosphate + formate + H(+) [RHEA:18457]
  GTP + 4 H2O = 2,5-diamino-6-hydroxy-4-(5-phosphoribosylamino)-pyrimidine + formate + 2 phosphate + 3 H(+) [RHEA:23704]

Sub-pathway: 5-amino-6-(D-ribitylamino)uracil from GTP
Step 2 of 4: diaminohydroxyphosphoribosylaminopyrimidine deaminase (EC 3.5.4.26); 5-amino-6-(5-phosphoribosylamino)uracil reductase (EC 1.1.1.193). Genes: BST12_15415 (A0A1W9ZRP5)
  2,5-diamino-6-hydroxy-4-(5-phosphoribosylamino)-pyrimidine + H2O + H(+) = 5-amino-6-(5-phospho-D-ribosylamino)uracil + NH4(+) [RHEA:21868]
  5-amino-6-(5-phospho-D-ribitylamino)uracil + NADP(+) = 5-amino-6-(5-phospho-D-ribosylamino)uracil + NADPH + H(+) [RHEA:17845]

Sub-pathway: riboflavin from 2-hydroxy-3-oxobutyl phosphate and 5-amino-6-(D-ribitylamino)uracil
Step 1 of 2: 6,7-dimethyl-8-ribityllumazine synthase (EC 2.5.1.78). Genes: ribH (BST12_17265, A0A1W9ZP25), ribH (BST12_15390, A0A1W9ZRI9)
  (2S)-2-hydroxy-3-oxobutyl phosphate + 5-amino-6-(D-ribitylamino)uracil = 6,7-dimethyl-8-(1-D-ribityl)lumazine + phosphate + 2 H2O + H(+) [RHEA:26152]

Pathway: riboflavin biosynthesis (cofactor biosynthesis) in Mycobacterium angelicum.
